# Fructose and mannose metabolism - Trachypithecus francoisi (Francois's langur)
KEGG pathway tfn00051
Organism: Trachypithecus francoisi (Francois's langur) (Eukaryotes > Animals > Mammals > Primates)
Derived from the reference map by orthology, which does not show that the pathway is active here.
Class: Metabolism > Carbohydrate metabolism

## GDP-Man biosynthesis, Man => GDP-Man (module M01015, complete in this genome)
1. D-Mannose => D-Mannose 6-phosphate. ATP + D-Mannose <=> ADP + D-Mannose 6-phosphate (R01326, EC 2.7.1.1). Catalysed by hexokinase: HK2 (117062074), HK3 (117065352), HKDC1 (117082732), HK1 (117082733), 117099756.
2. D-Mannose 6-phosphate <=> D-Mannose 1-phosphate (R01818, EC 5.4.2.8). Catalysed by phosphomannomutase: PMM1 (117096409), PMM2 (117097673).
3. D-Mannose 1-phosphate => GDP-mannose. GTP + D-Mannose 1-phosphate <=> Diphosphate + GDP-mannose (R00885, EC 2.7.7.13). Catalysed by mannose-1-phosphate guanylyltransferase: GMPPB (117081566), GMPPA (117094479).

## GDP-L-Fuc biosynthesis, GDP-Man => GDP-L-Fuc (module M01016, complete in this genome)
1. GDP-mannose => GDP-4-dehydro-6-deoxy-D-mannose. GDP-mannose <=> GDP-4-dehydro-6-deoxy-D-mannose + H2O (R00888, EC 4.2.1.47). Catalysed by GDPmannose 4,6-dehydratase: GMDS (117086610).
2. GDP-4-dehydro-6-deoxy-D-mannose => GDP-L-fucose. GDP-L-fucose + NADP+ <=> GDP-4-dehydro-6-deoxy-D-mannose + NADPH + H+ (R05692, EC 1.1.1.271). Catalysed by GDP-L-fucose synthase: GFUS (117078837).

## Further reactions
- D-Fructose 6-phosphate <=> D-Mannose 6-phosphate. D-Mannose 6-phosphate <=> D-Fructose 6-phosphate (R00772, EC 5.3.1.8). Catalysed by mannose-6-phosphate isomerase: MPI (117070357).
- D-Fructose => D-Fructose 6-phosphate. ATP + D-Fructose <=> ADP + D-Fructose 6-phosphate (R00760, EC 2.7.1.1). Catalysed by hexokinase: HK2, HK3, HKDC1, HK1, 117099756.
- D-Fructose 6-phosphate => D-Fructose 1,6-bisphosphate. ATP + D-Fructose 6-phosphate <=> ADP + D-Fructose 1,6-bisphosphate (R00756, EC 2.7.1.11). Catalysed by 6-phosphofructokinase 1: PFKP (117082618), PFKM (117090211), PFKL (117094182).
- D-Fructose 1,6-bisphosphate => D-Fructose 6-phosphate. D-Fructose 1,6-bisphosphate + H2O <=> D-Fructose 6-phosphate + Orthophosphate (R00762, EC 3.1.3.11). Catalysed by fructose-1,6-bisphosphatase I: FBP1 (117062703), FBP2 (117062718).
- D-Fructose 1,6-bisphosphate <=> D-Glyceraldehyde 3-phosphate. D-Fructose 1,6-bisphosphate <=> Glycerone phosphate + D-Glyceraldehyde 3-phosphate (R01068, EC 4.1.2.13). Catalysed by fructose-bisphosphate aldolase, class I: ALDOC (117066436), ALDOA (117087612), ALDOB (117098904).
- D-Glyceraldehyde 3-phosphate <=> Glycerone phosphate (R01015, EC 5.3.1.1). Catalysed by triosephosphate isomerase (TIM): 117080198, 117085888, TPI1 (117090619).
- beta-D-Fructose 2,6-bisphosphate => D-Fructose 6-phosphate. beta-D-Fructose 2,6-bisphosphate + H2O <=> D-Fructose 6-phosphate + Orthophosphate (R00763, EC 3.1.3.46). Catalysed by 6-phosphofructo-2-kinase / fructose-2,6-biphosphatase 3: PFKFB3 (117082867); fructose-2,6-bisphosphatase: TIGAR (117090675); 6-phosphofructo-2-kinase / fructose-2,6-biphosphatase 1: PFKFB1 (117078254); 6-phosphofructo-2-kinase / fructose-2,6-biphosphatase 2: PFKFB2 (117076400); 6-phosphofructo-2-kinase / fructose-2,6-biphosphatase 4: PFKFB4 (117080906).
- D-Fructose => D-Fructose 1-phosphate. ATP + D-Fructose <=> ADP + D-Fructose 1-phosphate (R00866, EC 2.7.1.3). Catalysed by ketohexokinase: KHK (117062578).
- D-Fructose 1-phosphate <=> Glycerone phosphate + D-Glyceraldehyde (R02568, EC 4.1.2.13). Catalysed by fructose-bisphosphate aldolase, class I: ALDOC, ALDOA, ALDOB.
- D-Glyceraldehyde => D-Glyceraldehyde 3-phosphate. ATP + D-Glyceraldehyde <=> ADP + D-Glyceraldehyde 3-phosphate (R01059, EC 2.7.1.28). Catalysed by triose/dihydroxyacetone kinase / FAD-AMP lyase (cyclizing): TKFC (117079821).
- beta-D-Fructose 2,6-bisphosphate => beta-D-Fructose 6-phosphate. beta-D-Fructose 2,6-bisphosphate + H2O <=> beta-D-Fructose 6-phosphate + Orthophosphate (R02731, EC 3.1.3.46). Catalysed by 6-phosphofructo-2-kinase / fructose-2,6-biphosphatase 3: PFKFB3; fructose-2,6-bisphosphatase: TIGAR.
- D-Sorbitol <=> D-Fructose. D-Sorbitol + NAD+ <=> D-Fructose + NADH + H+ (R00875, EC 1.1.1.14). Catalysed by L-iditol 2-dehydrogenase: SORD (117070731).
- D-Sorbitol <=> alpha-D-Glucose. D-Sorbitol + NADP+ <=> alpha-D-Glucose + NADPH + H+ (R01787, EC 1.1.1.21). Catalysed by aldehyde reductase: AKR1B1 (117072330), AKR1B10 (117072648).
- L-Fucose => L-Fucose 1-phosphate. ATP + L-Fucose <=> ADP + L-Fucose 1-phosphate (R03161, EC 2.7.1.52). Catalysed by fucokinase: FCSK (117088031).
- L-Fucose 1-phosphate <=> GDP-L-fucose. GTP + L-Fucose 1-phosphate <=> Diphosphate + GDP-L-fucose (R01951, EC 2.7.7.30). Catalysed by fucose-1-phosphate guanylyltransferase: FPGT (117092104).
- L-Fucose => L-Fucono-1,5-lactone. L-Fucose + NAD+ <=> L-Fucono-1,5-lactone + NADH + H+ (R08926, EC 1.1.1.122). Catalysed by D-threo-aldose 1-dehydrogenase: HSD17B14 (117091528).
- L-Fuconate => 2-Dehydro-3-deoxy-L-fuconate. L-Fuconate <=> 2-Dehydro-3-deoxy-L-fuconate + H2O (R03688, EC 4.2.1.68). Catalysed by L-fuconate dehydratase: ENOSF1 (117064093).
- alpha-L-Fucopyranose <=> beta-L-Fucopyranose (R10764, EC 5.1.3.29). Catalysed by L-fucose mutarotase: FUOM (117082026).

## Modules complete in this genome
- GDP-L-Fuc biosynthesis, GDP-Man => GDP-L-Fuc (M01016)
- GDP-Man biosynthesis, Man => GDP-Man (M01015)
- GDP-Man biosynthesis, Fru-6P => GDP-Man (M01000)
